MapMan bin: Protein translocation > mitochondrion > inner mitochondrion membrane TIM22 insertion system > component Tim10
Species: Arabidopsis thaliana
Database: MapMan bin assignment (MapMan store resource 532)
Identifier: 23.2.4.4
Parent bin: Protein translocation > mitochondrion > inner mitochondrion membrane TIM22 insertion system

Genes assigned to this bin (1):
- TIM10 (Tim10/DDP family zinc finger protein)
